L-tryptophan biosynthesis in Muricoccus roseus

Class: Amino-acid biosynthesis. Proteins placed by automatic annotation (unreviewed entries).

Sub-pathway: L-tryptophan from chorismate
Step 1 of 5: anthranilate synthase (EC 4.1.3.27). Genes: trpE (SAMN02745194_04389, A0A1M6QEG3)
  chorismate + L-glutamine = anthranilate + pyruvate + L-glutamate + H(+) [RHEA:21732]
Step 2 of 5: anthranilate phosphoribosyltransferase (EC 2.4.2.18). Genes: trpD (SAMN02745194_04392, A0A1M6QF60)
  N-(5-phospho-beta-D-ribosyl)anthranilate + diphosphate = 5-phospho-alpha-D-ribose 1-diphosphate + anthranilate [RHEA:11768]
Step 3 of 5: phosphoribosylanthranilate isomerase (EC 5.3.1.24). Genes: trpF (SAMN02745194_01443, A0A1M6FGX6)
  N-(5-phospho-beta-D-ribosyl)anthranilate = 1-(2-carboxyphenylamino)-1-deoxy-D-ribulose 5-phosphate [RHEA:21540]
Step 4 of 5: indole-3-glycerol-phosphate synthase (EC 4.1.1.48). Genes: trpC (SAMN02745194_04393, A0A1M6QFJ9)
  1-(2-carboxyphenylamino)-1-deoxy-D-ribulose 5-phosphate + H(+) = (1S,2R)-1-C-(indol-3-yl)glycerol 3-phosphate + CO2 + H2O [RHEA:23476]
Step 5 of 5: tryptophan synthase (EC 4.2.1.20). Genes: trpA (SAMN02745194_01446, A0A1M6FH19), trpB (SAMN02745194_01445, A0A1M6FH55)
  (1S,2R)-1-C-(indol-3-yl)glycerol 3-phosphate + L-serine = D-glyceraldehyde 3-phosphate + L-tryptophan + H2O [RHEA:10532]
